AGORA2 Kluyvera intermedia FOSA7093: Aminosugar metabolism
Organism: Kluyvera intermedia FOSA7093
13 reactions and 15 genes.
Reactions are grouped by the subsystem they have in other AGORA2 strains.

1. N-Acetylneuraminate lyase (ACNML), EC 4.1.3.3
   N-acetylneuraminate -> N-acetyl-D-mannosamine + Pyruvate  (cytoplasm)
   Genes: AB182_RS28225

2. N-Acetyl-D-Mannosamine Kinase (AMANK), EC 2.7.1.60
   N-acetyl-D-mannosamine + ATP -> N-acetyl-D-mannosamine 6-phosphate(2-) + ADP + H+  (cytoplasm)
   Genes: AB182_RS28240

3. N-acetylmannosamine 6-phosphate epimerase (AMANAPEr), EC 5.1.3.9
   N-acetyl-D-mannosamine 6-phosphate(2-) <-> N-acetyl-D-glucosamine 6-phosphate(2-)  (cytoplasm)
   Genes: AB182_RS28235

4. N-Acetylglucosamine-6-Phosphate Deacetylase (AGDC), EC 3.5.1.25
   N-acetyl-D-glucosamine 6-phosphate(2-) + H2O -> Acetate + D-Glucosamine 6-phosphate  (cytoplasm)
   Genes: AB182_RS24480 or AB182_RS17750

5. Glucosamine-6-Phosphate Deaminase (G6PDA), EC 3.5.99.6
   D-Glucosamine 6-phosphate + H2O -> D-Fructose 6-phosphate + Ammonium  (cytoplasm)
   Genes: AB182_RS24475 or AB182_RS17745

6. Glutamine-Fructose-6-Phosphate Transaminase (GF6PTA), EC 2.6.1.16
   D-Fructose 6-phosphate + L-glutamine -> D-Glucosamine 6-phosphate + L-glutamate  (cytoplasm)
   Genes: AB182_RS25180

7. UDP-N-acetyl-D-glucosamine 2-epimerase (Hydrolysis) (UAG2EMA), EC 3.2.1.183, 5.1.3.14, 5.1.3.7
   H2O + UDP-N-acetyl-alpha-D-glucosamine(2-) <-> N-acetyl-D-mannosamine + H+ + UDP  (cytoplasm)
   Genes: AB182_RS24230

8. UDP-N-Acetylglucosamine Diphosphorylase (UAGDP), EC 2.7.7.23
   N-Acetyl-D-glucosamine 1-phosphate + H+ + UTP -> Diphosphate + UDP-N-acetyl-alpha-D-glucosamine(2-)  (cytoplasm)
   Genes: AB182_RS25175 and AB182_RS25175

9. UDP-N-acetylglucosamine 2-epimerase (UAG2E), EC 5.1.3.14
   UDP-N-acetyl-alpha-D-glucosamine(2-) <-> UDP-N-acetyl-D-mannosamine  (cytoplasm)
   Genes: AB182_RS24230

10. UDP-N-acetyl-D-mannosamine oxidoreductase (UACMAMO), EC 1.1.1.336
   H2O + 2 NAD+ + UDP-N-acetyl-D-mannosamine -> 3 H+ + 2 NADH + UDP-N-acetyl-D-mannosaminouronate  (cytoplasm)
   Genes: AB182_RS24225

11. UDP-N-Acetylglucosamine 4-Epimerase (UAG4E), EC 5.1.3.7
   UDP-N-acetyl-alpha-D-glucosamine(2-) <-> UDP-N-acetyl-D-galactosamine(2-)  (cytoplasm)
   Genes: AB182_RS17445 or AB182_RS17445 or AB182_RS07935

12. UDP-N-acetylglucosamine acyltransferase (UAGAAT), EC 2.3.1.129
   (R)-3-Hydroxytetradecanoyl-[acyl-carrier protein] + UDP-N-acetyl-alpha-D-glucosamine(2-) <-> acyl carrier protein + UDP-3-O-(3-hydroxytetradecanoyl)-N-acetylglucosamine  (cytoplasm)
   Genes: AB182_RS20845

13. UDP-N-acetylglucosamine 1-carboxyvinyltransferase (EC 2.5.1.7) (UAGCVT_r)
   Phosphoenolpyruvate + UDP-N-acetyl-alpha-D-glucosamine(2-) <-> phosphate + UDP-N-acetyl-3-O-(1-carboxyvinyl)-D-glucosamine  (cytoplasm)
   Genes: AB182_RS28370

Genes: AB182_RS28225, AB182_RS24480, AB182_RS17750, AB182_RS28235, AB182_RS28240, AB182_RS24475, AB182_RS17745, AB182_RS25180, AB182_RS24225, AB182_RS24230, AB182_RS17445, AB182_RS07935, AB182_RS20845, AB182_RS28370, AB182_RS25175